Pathway: Alanine, aspartate and glutamate metabolism - Xenia sp. Carnegie-2017 (soft corals)
KEGG pathway xen00250
Organism: Xenia sp. Carnegie-2017 (soft corals) (Eukaryotes > Animals > other Eumetazoa > Cnidarians)
Projected from a reference pathway through KEGG orthologs, so not all of it need apply to this organism.
Only part of this genome's gene assignments is listed here.
Class: Metabolism > Amino acid metabolism

Reactions
* Succinate semialdehyde => Succinate. Succinate semialdehyde + NAD+ + H2O <=> Succinate + NADH + H+ (R00713, EC 1.2.1.24). Catalysed by succinate-semialdehyde dehydrogenase: 124434881.
* L-Glutamine + 2-Oxoglutarate => L-Glutamate. 2 L-Glutamate + NAD+ <=> L-Glutamine + 2-Oxoglutarate + NADH + H+ (R00093, EC 1.4.1.14). Catalysed by glutamate synthase (NADH): 124443157.
* L-Glutamate => L-Glutamine. ATP + L-Glutamate + Ammonia <=> ADP + Orthophosphate + L-Glutamine (R00253, EC 6.3.1.2). Catalysed by glutamine synthetase: 124434761, 124455424.
* L-Glutamine => Ammonia + L-Glutamate. L-Glutamine + H2O <=> L-Glutamate + Ammonia (R00256, EC 6.3.5.5). Catalysed by carbamoyl-phosphate synthase / aspartate carbamoyltransferase / dihydroorotase: 124450795.
* Ammonia => Carbamoyl phosphate. 2 ATP + Ammonia + CO2 + H2O <=> 2 ADP + Orthophosphate + Carbamoyl phosphate (R00149, EC 6.3.4.16). Catalysed by carbamoyl-phosphate synthase (ammonia): 124452820.
* L-Glutamine => Carbamoyl phosphate. 2 ATP + L-Glutamine + HCO3- + H2O <=> 2 ADP + Orthophosphate + L-Glutamate + Carbamoyl phosphate (R00575, EC 6.3.5.5). Catalysed by carbamoyl-phosphate synthase / aspartate carbamoyltransferase / dihydroorotase: 124450795.
* 2-Oxoglutaramate => 2-Oxoglutarate. 2-Oxoglutaramate + H2O <=> 2-Oxoglutarate + Ammonia (R00269, EC 3.5.1.3). Catalysed by omega-amidase: 124445272.
* L-Glutamine => D-Glucosamine 6-phosphate. L-Glutamine + D-Fructose 6-phosphate <=> L-Glutamate + D-Glucosamine 6-phosphate (R00768, EC 2.6.1.16). Catalysed by glutamine---fructose-6-phosphate transaminase (isomerizing): 124453116.
* L-Glutamine => 5-Phosphoribosylamine. 5-Phosphoribosylamine + Diphosphate + L-Glutamate <=> L-Glutamine + 5-Phospho-alpha-D-ribose 1-diphosphate + H2O (R01072, EC 2.4.2.14). Catalysed by amidophosphoribosyltransferase: 124446602.
* (S)-1-Pyrroline-5-carboxylate <=> L-Glutamate. (S)-1-Pyrroline-5-carboxylate + NAD+ + 2 H2O <=> L-Glutamate + NADH + H+ (R00707, EC 1.2.1.88). Catalysed by 1-pyrroline-5-carboxylate dehydrogenase: 124444921.
* (S)-1-Pyrroline-5-carboxylate <=> L-Glutamate. (S)-1-Pyrroline-5-carboxylate + NADP+ + 2 H2O <=> L-Glutamate + NADPH + H+ (R00708, EC 1.2.1.88). Catalysed by 1-pyrroline-5-carboxylate dehydrogenase: 124444921.
* L-Alanine <=> Pyruvate. L-Alanine + 2-Oxoglutarate <=> Pyruvate + L-Glutamate (R00258, EC 2.6.1.2). Catalysed by alanine transaminase: 124437269.
* L-Alanine => Pyruvate. L-Alanine + Glyoxylate <=> Pyruvate + Glycine (R00369, EC 2.6.1.44). Catalysed by alanine-glyoxylate transaminase / (R)-3-amino-2-methylpropionate-pyruvate transaminase: 124437530; alanine-glyoxylate transaminase / serine-glyoxylate transaminase / serine-pyruvate transaminase: 124441699.
* 2-Oxosuccinamate => Oxaloacetate. 2-Oxosuccinamate + H2O <=> Oxaloacetate + Ammonia (R00348, EC 3.5.1.3). Catalysed by omega-amidase: 124445272.
* L-Aspartate <=> Oxaloacetate. L-Aspartate + 2-Oxoglutarate <=> Oxaloacetate + L-Glutamate (R00355, EC 2.6.1.1). Catalysed by aspartate aminotransferase, cytoplasmic: 124444660; aspartate aminotransferase, mitochondrial: 124436797.
* L-Aspartate => Oxaloacetate. L-Aspartate + H2O + Oxygen <=> Oxaloacetate + Ammonia + Hydrogen peroxide (R00357, EC 1.4.3.2). Catalysed by L-amino-acid oxidase: 124439720, 124445263, 124454201, 124454202, 124454222, 124454577, 124454760, 124455753, 124456649.
* L-Asparagine => L-Aspartate. L-Asparagine + H2O <=> L-Aspartate + Ammonia (R00485, EC 3.5.1.1). Catalysed by L-asparaginase / beta-aspartyl-peptidase: 124433548, 124436058, 124437454, 124446734, 124449508, 124451316, 124451317, 124451595.
* L-Aspartate => N-Acetyl-L-aspartate. Acetyl-CoA + L-Aspartate <=> CoA + N-Acetyl-L-aspartate (R00487, EC 2.3.1.17). Catalysed by aspartate N-acetyltransferase: 124440641.
* L-Aspartate <=> L-Asparagine. ATP + L-Aspartate + L-Glutamine + H2O <=> AMP + Diphosphate + L-Asparagine + L-Glutamate (R00578, EC 6.3.5.4). Catalysed by asparagine synthase (glutamine-hydrolysing): 124440158.
* L-Aspartate => N6-(1,2-Dicarboxyethyl)-AMP. GTP + IMP + L-Aspartate <=> GDP + Orthophosphate + N6-(1,2-Dicarboxyethyl)-AMP (R01135, EC 6.3.4.4). Catalysed by adenylosuccinate synthase: 124442418.
* N6-(1,2-Dicarboxyethyl)-AMP => Fumarate. N6-(1,2-Dicarboxyethyl)-AMP <=> Fumarate + AMP (R01083, EC 4.3.2.2). Catalysed by adenylosuccinate lyase: 124447873.
* L-Aspartate => N-Carbamoyl-L-aspartate. Carbamoyl phosphate + L-Aspartate <=> Orthophosphate + N-Carbamoyl-L-aspartate (R01397, EC 2.1.3.2). Catalysed by carbamoyl-phosphate synthase / aspartate carbamoyltransferase / dihydroorotase: 124450795.
* L-Aspartate => N-(L-Arginino)succinate. ATP + L-Citrulline + L-Aspartate <=> AMP + Diphosphate + N-(L-Arginino)succinate (R01954, EC 6.3.4.5). Catalysed by argininosuccinate synthase: 124439674.
* N-(L-Arginino)succinate => Fumarate. N-(L-Arginino)succinate <=> Fumarate + L-Arginine (R01086, EC 4.3.2.1). Catalysed by argininosuccinate lyase: 124445374.
* N-Acetylaspartylglutamate => N-Acetyl-L-aspartate. N-Acetylaspartylglutamate + H2O <=> N-Acetyl-L-aspartate + L-Glutamate (R10687, EC 3.4.17.21). Catalysed by glutamate carboxypeptidase II (folate hydrolase 1): 124438437, 124439058.
* N-Acetylaspartylglutamylglutamate => N-Acetylaspartylglutamate. N-Acetylaspartylglutamylglutamate + H2O <=> N-Acetylaspartylglutamate + L-Glutamate (R10688, EC 3.4.17.21). Catalysed by glutamate carboxypeptidase II (folate hydrolase 1): 124438437, 124439058.
